A KEGG organism pathway
Organism: Desulfobulbus oligotrophicus (Prokaryotes > Bacteria > Thermodesulfobacteriota > Desulfobulbus)
The steps and any description are KEGG's general ones. This genome's genes are matched to them by orthology.

Genes
- recJ (HP555_10505): single-stranded-DNA-specific exonuclease RecJ [K07462; EC 3.1.-.-]
- HP555_01505: single-stranded DNA-binding protein [K03111]
- HP555_12150: single-stranded DNA-binding protein [K03111]
- recO (HP555_05860): DNA repair protein RecO [K03584]
- recR (HP555_09515): recombination protein RecR [K06187]
- recA (HP555_03810): recombinase RecA [K03553]
- polA (HP555_06940): DNA polymerase I [K02335; EC 2.7.7.7]
- ruvA (HP555_05405): Holliday junction branch migration protein RuvA [K03550]
- ruvB (HP555_05410): Holliday junction branch migration DNA helicase RuvB [K03551; EC 5.6.2.4]
- ruvC (HP555_05400): crossover junction endodeoxyribonuclease RuvC [K01159; EC 3.1.21.10]
- HP555_07210: putative DNA binding domain-containing protein [K03655; EC 5.6.2.4]
- HP555_07220: putative DNA binding domain-containing protein [K03655; EC 5.6.2.4]
- recB (HP555_04480): exodeoxyribonuclease V subunit beta [K03582; EC 3.1.11.5]
- recC (HP555_04485): exodeoxyribonuclease V subunit gamma [K03583; EC 3.1.11.5]
- HP555_02915: AAA family ATPase [K03581; EC 3.1.11.5]
- recD (HP555_04475): exodeoxyribonuclease V subunit alpha [K03581; EC 3.1.11.5]
- dnaE (HP555_00005): DNA polymerase III subunit alpha [K02337; EC 2.7.7.7]
- dnaN (HP555_04030): DNA polymerase III subunit beta [K02338; EC 2.7.7.7]
- dnaX (HP555_09525): DNA polymerase III subunit gamma/tau [K02343; EC 2.7.7.7]
- HP555_06785: hypothetical protein [K02340; EC 2.7.7.7]
- holB (HP555_02055): DNA polymerase III subunit delta' [K02341; EC 2.7.7.7]
- HP555_10715: 3'-5' exonuclease [K02342; EC 2.7.7.7]
- priA (HP555_10630): primosomal protein N' [K04066; EC 5.6.2.4]

The pathway described above: Homologous recombination - Desulfobulbus oligotrophicus
KEGG pathway dog03440
Class: Genetic Information Processing > Replication and repair
